Glutathione metabolism - Celeribacter baekdonensis
KEGG pathway cbak00480
Organism: Celeribacter baekdonensis (Prokaryotes > Bacteria > Alphaproteobacteria > Celeribacter)
Genes are placed on KEGG's reference pathway by orthology. The organism may not use every step.
Only part of this genome's gene assignments is listed here.
Class: Metabolism > Metabolism of other amino acids

Reactions
- 5-Oxoproline => L-Glutamate. ATP + 5-Oxoproline + 2 H2O <=> ADP + Orthophosphate + L-Glutamate (R00251, EC 3.5.2.9). Catalysed by 5-oxoprolinase (ATP-hydrolysing): DA792_19190.
- NADPH + Glutathione disulfide => NADP+ + Glutathione. 2 Glutathione + NADP+ <=> Glutathione disulfide + NADPH + H+ (R00115, EC 1.8.1.7). Catalysed by glutathione reductase (NADPH): gor (DA792_11845).
- Cys-Gly => Glycine + L-Cysteine. Cys-Gly + H2O <=> L-Cysteine + Glycine (R00899, EC 3.4.11.1). Catalysed by leucyl aminopeptidase: DA792_15625.
- R-S-Cysteinylglycine => S-Substituted L-cysteine + Glycine. R-S-Cysteinylglycine + H2O <=> S-Substituted L-cysteine + Glycine (R04951, EC 3.4.11.1). Catalysed by leucyl aminopeptidase: DA792_15625.
- NADP+ => NADPH. beta-D-Glucose 6-phosphate + NADP+ <=> D-Glucono-1,5-lactone 6-phosphate + NADPH + H+ (R02736, EC 1.1.1.363, 1.1.1.49). Catalysed by glucose-6-phosphate 1-dehydrogenase: zwf (DA792_07505).
